Ubiquinone biosynthesis in Sulfuritortus calidifontis

Class: Cofactor biosynthesis. Proteins placed by automatic annotation (unreviewed entries).

Member: chorismate lyase (EC 4.1.3.40). Genes: ubiC (EDC61_10491, A0A4R3JZ70)
  chorismate = 4-hydroxybenzoate + pyruvate [RHEA:16505]
Member: 4-hydroxybenzoate polyprenyltransferase (EC 2.5.1.39). Genes: ubiA (EDC61_10490, A0A4R3JYF9)
  all-trans-octaprenyl diphosphate + 4-hydroxybenzoate = 4-hydroxy-3-(all-trans-octaprenyl)benzoate + diphosphate [RHEA:27782]
Member: 2-methoxy-6-polyprenyl-1,4-benzoquinol methylase (EC 2.1.1.201); demethylmenaquinone methyltransferase (EC 2.1.1.163). Genes: ubiE (EDC61_11924, A0A4R3JRK2)
  a 2-methoxy-6-(all-trans-polyprenyl)benzene-1,4-diol + S-adenosyl-L-methionine = a 5-methoxy-2-methyl-3-(all-trans-polyprenyl)benzene-1,4-diol + S-adenosyl-L-homocysteine + H(+) [RHEA:28286]
  a 2-demethylmenaquinol + S-adenosyl-L-methionine = a menaquinol + S-adenosyl-L-homocysteine + H(+) [RHEA:42640]
Member: 4-hydroxy-3-polyprenylbenzoate decarboxylase (EC 4.1.1.98). Genes: ubiD (EDC61_11267, A0A4R3JU31)
  a 4-hydroxy-3-(all-trans-polyprenyl)benzoate + H(+) = a 2-(all-trans-polyprenyl)phenol + CO2 [RHEA:41680]
Member: 3-demethylubiquinol 3-O-methyltransferase (EC 2.1.1.64); 2-polyprenyl-6-hydroxyphenol methylase (EC 2.1.1.222). Genes: ubiG (EDC61_11537, A0A4R3JT92)
  a 3-demethylubiquinol + S-adenosyl-L-methionine = a ubiquinol + S-adenosyl-L-homocysteine + H(+) [RHEA:44380]
  a 3-(all-trans-polyprenyl)benzene-1,2-diol + S-adenosyl-L-methionine = a 2-methoxy-6-(all-trans-polyprenyl)phenol + S-adenosyl-L-homocysteine + H(+) [RHEA:31411]
Member: 3-demethoxyubiquinol 3-hydroxylase (EC 1.14.99.60). Genes: coq7 (EDC61_11658, A0A4V2UQI7)
  a 5-methoxy-2-methyl-3-(all-trans-polyprenyl)benzene-1,4-diol + AH2 + O2 = a 3-demethylubiquinol + A + H2O [RHEA:50908]
Other members. Genes: ubiK (EDC61_10678, A0A4R3JVP7), EDC61_10435 (A0A4R3JWH9), ubiV (EDC61_10152, A0A4R3JYG8), EDC61_10434 (A0A4R3JYT1), EDC61_105112 (A0A4R3JZC8), ubiU (EDC61_10153, A0A4R3K087), ubiT (EDC61_10151, A0A4R3K0P4)
